A KEGG organism pathway
Organism: Penicillium oxalicum (Eukaryotes > Fungi > Ascomycetes > Eurotiomycetes)
Projected from a reference pathway through KEGG orthologs, so not all of it need apply to this organism.
Only part of this genome's gene assignments is listed here.

[Genes]
  POX_h09600: Serine/threonine-protein kinase [K02202; EC 2.7.11.22, 2.7.11.23]
  POX_b02968: DNA polymerase epsilon catalytic subunit A [K02324; EC 2.7.7.7]
  POX_h09561: hypothetical protein [K02325; EC 2.7.7.7]
  POX_d05015: DNA polymerase delta catalytic subunit [K02327; EC 2.7.7.7]
  POX_b02317: hypothetical protein [K02328]
  POX_c04022: DNA-directed RNA polymerase II subunit RPB1 [K03006; EC 2.7.7.6]
  POX_b02138: DNA-directed RNA polymerases I, II, and III subunit RPABC5 [K03007]
  POX_c04341: DNA-directed RNA polymerase II subunit [K03008]
  POX_a01420: DNA-directed RNA polymerases I, II, and III subunit RPABC4 [K03009]
  POX_b02048: DNA-directed RNA polymerase II subunit RPB2 [K03010; EC 2.7.7.6]
  POX_a01263: DNA-directed RNA polymerase II subunit RPB3 [K03011]
  POX_g08661: DNA-directed RNA polymerase II subunit rpb4 [K03012]
  POX_c03736: DNA-directed RNA polymerases I, II, and III subunit RPABC1 [K03013]
  POX_e06986: DNA-directed RNA polymerases I, II, and III subunit [K03014]
  POX_h09804: DNA-directed RNA polymerase II subunit rpb7 [K03015]
  POX_d05230: DNA-directed RNA polymerases I, II, and III subunit RPABC3 [K03016]
  POX_f08293: hypothetical protein [K03017]
  POX_a01391: General transcription and DNA repair factor IIH subunit tcf-29 [K03141]
  POX_a00867: General transcription and DNA repair factor IIH subunit ssl1 [K03142]
  POX_d05260: General transcription factor IIH subunit 3 [K03143]
  POX_b02205: General transcription and DNA repair factor IIH subunit TFB2 [K03144]
  POX_d04899: hypothetical protein [K03505]
  POX_b02588: hypothetical protein [K03657; EC 5.6.2.4]
  POX_e06318: RING-box protein 1 [K03868; EC 2.3.2.32]
  POX_a00289: hypothetical protein [K06634]
  POX_h09575: Replication factor A protein 1 [K07466]
  POX_b02486: hypothetical protein [K10570]
  POX_d05389: hypothetical protein [K10609]
  POX_d04814: hypothetical protein [K10610]
  POX_d04827: hypothetical protein [K10739]
  POX_f08441: DNA ligase 1 [K10747; EC 6.5.1.1, 6.5.1.6, 6.5.1.7]
  POX_e07246: Replication factor C subunit 1 [K10754]
  POX_c04485: Replication factor C subunit 4 [K10755]
  POX_g08705: Replication factor C subunit 2 [K10755]
  POX_a00034: Replication factor C subunit 3 [K10756]
  POX_e07248: Replication factor C subunit 5 [K10756]
  POX_a01142: hypothetical protein [K10838]
  POX_e07178: hypothetical protein [K10838]
  POX_e06279: UV excision repair protein rhp23 [K10839]
  POX_b02281: DNA repair protein rhp26 [K10841]
  POX_b02432: hypothetical protein [K10842]
  POX_a00508: General transcription and DNA repair factor IIH helicase subunit XPB [K10843; EC 5.6.2.4]
  POX_c03710: General transcription and DNA repair factor IIH helicase subunit XPD [K10844; EC 5.6.2.3]
  POX_g08548: General transcription and DNA repair factor IIH subunit tfb5 [K10845]
  POX_b02745: DNA repair protein rad13 [K10846]
  POX_a00026: DNA repair protein rad14 [K10847]
  POX_f07525: DNA repair protein rad16 [K10848; EC 3.1.-.-]
  POX_a00940: Mating-type switching protein swi10 [K10849]

The pathway described above: Nucleotide excision repair - Penicillium oxalicum
KEGG pathway pou03420
Class: Genetic Information Processing > Replication and repair
